Organism: Pontivivens ytuae. Proteins placed by automatic annotation (unreviewed entries).

Member: anhydro-N-acetylmuramic acid kinase (EC 2.7.1.170). Genes: anmK (I0K15_17385, A0A7S9LQT1)
  1,6-anhydro-N-acetyl-beta-muramate + ATP + H2O = N-acetyl-D-muramate 6-phosphate + ADP + H(+) [RHEA:24952]

Pathway: peptidoglycan recycling (cell wall biogenesis) in Pontivivens ytuae.
